Organism: Amaranthus hypochondriacus
Source: AhypochondriacusCyc enzyme list, placed on PMN pathways by enzyme name (computationally predicted pathway/genome database)
The source copy stores no step order; order and directions below are inferred from shared metabolites.

Reaction steps:
1. L-glutamate + H+ => 4-aminobutanoate + CO2 (EC 4.1.1.15)
   enzyme: glutamate decarboxylase A, encoded by AH001009, AH002195, AH000895, AH018477, AH021227, AH006263, AH006265, AH003401
2. 4-aminobutanoate + 2-oxoglutarate => succinate semialdehyde + L-glutamate (EC 2.6.1.19)
   enzyme: 4-aminobutyrate aminotransferase, encoded by AH006302
3. succinate semialdehyde + H2O + NAD+ => succinate + NADH + 2 H+ (EC 1.2.1.24)
   enzyme: succinate semialdehyde dehydrogenase (NAD+), encoded by AH002643
4. 2 L-glutamate + 2 oxidized ferredoxin [iron-sulfur] cluster <=> 2-oxoglutarate + L-glutamine + 2 reduced ferredoxin [iron-sulfur] cluster + 2 H+ (EC 1.4.7.1)
   enzyme: glutamate dehydrogenase (ferredoxin), encoded by AH006686, AH006688, AH020448

Genes (13): AH001009, AH002195, AH000895, AH018477, AH021227, AH006263, AH006265, AH003401, AH006302, AH002643, AH006686, AH006688, AH020448

The pathway described above is: GABA shunt II

Identifier: PWY-8346
Pathway class: 4-Aminobutanoate Degradation; L-glutamate Degradation
Sub-pathways: 4-aminobutanoate degradation I
Expected taxonomic range: Viridiplantae; Cyanobacteriota
